# Coenzyme metabolism > molybdenum cofactor biosynthesis > molybdopterin biosynthesis > sulphurylase (CNX5)

Organism: Oryza alta
Source: MapMan bin assignment (PLAZA 5.0)

Genes assigned to this bin (4):
GWHGAZTO018767, GWHGAZTO070381, GWHGAZTO021319, GWHGAZTO072924

Identifier: 7.1.2.1
Parent bin: Coenzyme metabolism > molybdenum cofactor biosynthesis > molybdopterin biosynthesis
